Organism: Spirodela polyrhiza
Source: SpirodelaCyc enzyme list, placed on PMN pathways by enzyme name (computationally predicted pathway/genome database)

Steps:
1. ATP + L-methionine + H2O => S-adenosyl-L-methionine + phosphate + diphosphate (EC 2.5.1.6)
   enzyme: methionine adenosyltransferase, encoded by SPIPO3G0072100, SPIPO6G0020200, SPIPO27G0012000
2. S-adenosyl-L-methionine + a demethylated methyl acceptor => S-adenosyl-L-homocysteine + a methylated methyl acceptor + H+ (EC 2.1.1)
   no enzyme is linked to this step in the database
3. S-adenosyl-L-homocysteine + H2O => L-homocysteine + adenosine (EC 3.3.1.1)
   enzyme: adenosylhomocysteinase, encoded by SPIPO13G0029700, SPIPO9G0067800

Genes (5): SPIPO3G0072100, SPIPO6G0020200, SPIPO27G0012000, SPIPO13G0029700, SPIPO9G0067800

This is the pathway L-methionine degradation I (to L-homocysteine)

Identifier: METHIONINE-DEG1-PWY
Pathway class: L-methionine Degradation
Evidence in the reference record: computational

Summary (from the reference record of this pathway):
In the degradation pathway shown here, L-methionine is first metabolized toS-adenosyl-L-methionine (SAM), a compound that mediates most biological methylations. In the second reaction, the S-methyl group is transferred to other acceptors in a transmethylation step. The product, S-adenosyl-L-homocysteine, is then hydrolyzed to L-homocysteine and adenosine. L-homocysteine is a branch point. In rats and humans approximately half of the homocysteine formed is remethylated back to methionine via two salvage pathways, one involving methionine synthase (EC 2.1.1.13), and the other involving betaine-homocysteine S-methyltransferase (EC 2.1.1.5) (see methionine salvage II (mammalia)). The remainder of the homocysteine is degraded further. The first step is the condensation with serine to form L-cystathionine. cystathionine γ-lyase catalyzes cleavage of the C-γ-S bond of L-cystathionine, yielding L-cysteine, 2-oxobutanoate and ammonia in a transsulfuration reaction (see cysteine biosynthesis/homocysteine degradation) [PMID 3309559, 15539209].
